Spermidine biosynthesis in Pseudonocardia oroxyli

Class: Amine and polyamine biosynthesis. Proteins placed by automatic annotation (unreviewed entries).

Sub-pathway: spermidine from putrescine
Step 1 of 1: spermidine synthase (EC 2.5.1.16). Genes: speE (SAMN05216377_101279, A0A1G7E7C5)
  S-adenosyl 3-(methylsulfanyl)propylamine + putrescine = S-methyl-5'-thioadenosine + spermidine + H(+) [RHEA:12721]
